Cell cycle organisation > cell cycle control > regulation > MuvB/DREAM regulatory complexes > component ALY
Medicago truncatula, MapMan bin assignment (PLAZA 5.0)

Identifier: 13.1.2.1.1
Parent bin: Cell cycle organisation > cell cycle control > regulation > MuvB/DREAM regulatory complexes

Genes assigned to this bin (2):
- Medtr1g083040
- Medtr4g119390
